Organism: Clostridium tepidiprofundi DSM 19306. Proteins placed by automatic annotation (unreviewed entries).

Sub-pathway: D-glyceraldehyde 3-phosphate and acetaldehyde from 2-deoxy-alpha-D-ribose 1-phosphate
Step 2 of 2: deoxyribose-phosphate aldolase (EC 4.1.2.4). Genes: deoC2 (CLTEP_00380, A0A151B6U6)
  2-deoxy-D-ribose 5-phosphate = D-glyceraldehyde 3-phosphate + acetaldehyde [RHEA:12821]

Pathway: 2-deoxy-D-ribose 1-phosphate degradation (carbohydrate degradation) in Clostridium tepidiprofundi DSM 19306.
